beta-Lactam resistance - Lacticaseibacillus parahuelsenbergensis
KEGG pathway lpah01501
Organism: Lacticaseibacillus parahuelsenbergensis (Prokaryotes > Bacteria > Bacilli > Lacticaseibacillus)
Projected from a reference pathway through KEGG orthologs, so not all of it need apply to this organism.
Only part of this genome's gene assignments is listed here.
Class: Human Diseases > Drug resistance: antimicrobial

The beta-lactam antibiotics are the most widely used group of antibiotics, which exert their effect by interfering with the structural crosslinking of peptidoglycans in bacterial cell walls. Over the past decades, a rapid increase in the number of beta-lactam-resistant clinical isolates is observed. Bacterial resistance to beta-lactam antibiotics can be achieved by any of the following strategies: producing inactivating enzymes called beta-lactamases, altering the beta-lactam targets of penicillin-binding proteins (PBPs), reducing transport of beta-lactams into the periplasmic space via changes in porins, and using the mechanisms for exclusion of beta-lactams by way of efflux pumps. Resistance may result from intrinsic properties of organisms, through gene mutations, and through plasmid- and transposon-specified genes.

[Interactions and regulation (reference wiring, genes placed by orthology)]
beta-Lactam antibiotics inhibits LACPH_000740 [pbp1b] and LACPH_001612 [pbp2A].
beta-Lactam antibiotics indirectly activates LACPH_001128 [oppA] group (LACPH_001128 [oppA], LACPH_001765 [oppA], LACPH_001886 [oppA], LACPH_001763 [oppC], LACPH_001884 [oppC], LACPH_001761 [oppD]).

[Genes]
LACPH_000740: transglycosylase domain-containing protein [K03693]
LACPH_001612: PBP1A family penicillin-binding protein [K12555; EC 2.4.99.28, 3.4.16.4]
LACPH_001128: peptide ABC transporter substrate-binding protein [K15580]
LACPH_001765: peptide ABC transporter substrate-binding protein [K15580]
LACPH_001886: peptide ABC transporter substrate-binding protein [K15580]
LACPH_001763: ABC transporter permease [K15582]
LACPH_001884: ABC transporter permease [K15582]
LACPH_001761: ABC transporter ATP-binding protein [K15583]
